A KEGG organism pathway
Organism: Opitutus terrae (Prokaryotes > Bacteria > Verrucomicrobiota > Opitutus)
Derived from the reference map by orthology, which does not show that the pathway is active here.

Reactions:
- L-4-Hydroxyphenylglycine + L-Arginine + L-Serine => Nocardicin G. 5 ATP + 3 L-4-Hydroxyphenylglycine + L-Arginine + L-Serine + H2O <=> 5 AMP + 5 Diphosphate + Nocardicin G + L-4-Hydroxyphenylglycyl-L-arginine (R10880). Catalysed by MbtH protein: Oter_1960.
- L-Aspartate => 4-Phospho-L-aspartate. ATP + L-Aspartate <=> ADP + 4-Phospho-L-aspartate (R00480, EC 2.7.2.4). Catalysed by aspartate kinase: Oter_3519.
- Sulfate => Adenylyl sulfate. ATP + Sulfate <=> Diphosphate + Adenylyl sulfate (R00529, EC 2.7.7.4). Catalysed by sulfate adenylyltransferase subunit 1: Oter_3944, Oter_2429; sulfate adenylyltransferase subunit 2: Oter_2430, Oter_3943.
- Pyruvate + L-Aspartate 4-semialdehyde => (2S,4S)-4-Hydroxy-2,3,4,5-tetrahydrodipicolinate. L-Aspartate 4-semialdehyde + Pyruvate <=> (2S,4S)-4-Hydroxy-2,3,4,5-tetrahydrodipicolinate + H2O (R10147, EC 4.3.3.7). Catalysed by 4-hydroxy-tetrahydrodipicolinate synthase: Oter_3191.
- (2S,4S)-4-Hydroxy-2,3,4,5-tetrahydrodipicolinate => 2,3,4,5-Tetrahydrodipicolinate. 2,3,4,5-Tetrahydrodipicolinate + NAD+ + H2O <=> (2S,4S)-4-Hydroxy-2,3,4,5-tetrahydrodipicolinate + NADH + H+ (R04198, EC 1.17.1.8). Catalysed by 4-hydroxy-tetrahydrodipicolinate reductase: Oter_3190.
- (2S,4S)-4-Hydroxy-2,3,4,5-tetrahydrodipicolinate => 2,3,4,5-Tetrahydrodipicolinate. 2,3,4,5-Tetrahydrodipicolinate + NADP+ + H2O <=> (2S,4S)-4-Hydroxy-2,3,4,5-tetrahydrodipicolinate + NADPH + H+ (R04199, EC 1.17.1.8). Catalysed by 4-hydroxy-tetrahydrodipicolinate reductase: Oter_3190.

Other genes on the map:
- Oter_3482: aspartate-semialdehyde dehydrogenase [K00133; EC 1.2.1.11]

This pathway is Monobactam biosynthesis - Opitutus terrae.
KEGG pathway ote00261
Class: Metabolism > Biosynthesis of other secondary metabolites
